# Thiamine metabolism - Borreliella americana
KEGG pathway bame00730
Organism: Borreliella americana (Prokaryotes > Bacteria > Spirochaetota > Borreliella)
The steps and any description are KEGG's general ones. This genome's genes are matched to them by orthology.
Class: Metabolism > Metabolism of cofactors and vitamins

[Reactions]
- Thiamin monophosphate => Thiamine. Thiamin monophosphate + H2O <=> Thiamine + Orthophosphate (R02135, EC 3.1.3.100). Catalysed by ribosome biogenesis GTPase / thiamine phosphate phosphatase: rsgA (QIA01_00485).
- Thiamin diphosphate => Thiamin monophosphate. Thiamin diphosphate + H2O <=> Thiamin monophosphate + Orthophosphate (R00615, EC 3.6.1.-). Catalysed by ribosome biogenesis GTPase / thiamine phosphate phosphatase: rsgA.
- Thiamin diphosphate => Thiamin triphosphate. Thiamin diphosphate + ADP <=> Thiamin triphosphate + AMP (R11319, EC 2.7.4.3). Catalysed by adenylate kinase: QIA01_02040.
